Enterobactin biosynthesis in Falsiruegeria mediterranea M17

Class: Siderophore biosynthesis. Proteins placed by automatic annotation (unreviewed entries).

Member. Genes: npt (TRM7615_01640, A0A2R8C713)
  apo-[aryl-carrier protein] + CoA = holo-[aryl-carrier protein] + adenosine 3',5'-bisphosphate + H(+) [RHEA:48404]
  apo-[peptidyl-carrier protein] + CoA = holo-[peptidyl-carrier protein] + adenosine 3',5'-bisphosphate + H(+) [RHEA:46228]
